A KEGG organism pathway
Organism: Azospirillum doebereinerae (Prokaryotes > Bacteria > Alphaproteobacteria > Azospirillum)
The steps and any description are KEGG's general ones. This genome's genes are matched to them by orthology.

[Reactions]
  L-Tyrosine <=> 3-(4-Hydroxyphenyl)pyruvate. L-Tyrosine + 2-Oxoglutarate <=> 3-(4-Hydroxyphenyl)pyruvate + L-Glutamate (R00734, EC 2.6.1.1, 2.6.1.57, 2.6.1.9). Catalysed by aspartate aminotransferase: ACIU1J_07700; histidinol-phosphate aminotransferase: ACIU1J_02290, hisC (ACIU1J_24620); aromatic-amino-acid transaminase: ACIU1J_21955.
  Prephenate => 3-(4-Hydroxyphenyl)pyruvate. Prephenate + NAD+ <=> 3-(4-Hydroxyphenyl)pyruvate + CO2 + NADH + H+ (R01728, EC 1.3.1.12). Catalysed by cyclohexadieny/prephenate dehydrogenase: ACIU1J_20775.

Name of this pathway: Novobiocin biosynthesis - Azospirillum doebereinerae
KEGG pathway adj00401
Class: Metabolism > Biosynthesis of other secondary metabolites
